Nucleotide excision repair - Caenibius sp. WL
KEGG pathway caen03420
Organism: Caenibius sp. WL (Prokaryotes > Bacteria > Alphaproteobacteria > Caenibius)
Derived from the reference map by orthology, which does not show that the pathway is active here.
Only part of this genome's gene assignments is listed here.
Class: Genetic Information Processing > Replication and repair

Genes
* ligA (K5X80_09300): NAD-dependent DNA ligase LigA [K01972; EC 6.5.1.2]
* polA (K5X80_06160): DNA polymerase I [K02335; EC 2.7.7.7]
* K5X80_08965: UvrD-helicase domain-containing protein [K03657; EC 5.6.2.4]
* uvrA (K5X80_08370): excinuclease ABC subunit UvrA [K03701]
* uvrB (K5X80_12295): excinuclease ABC subunit UvrB [K03702]
* uvrC (K5X80_07330): excinuclease ABC subunit UvrC [K03703]
* mfd (K5X80_11255): transcription-repair coupling factor [K03723; EC 5.6.2.4]
